Organism: Chenopodium quinoa
Source: MapMan bin assignment (MapMan store resource 546)

Phospholipid:sterol acyltransferase (2):
aur62008763-ra, aur62025474-ra

Acyl-CoA:cholesterol acyltransferase (9):
aur62012787-ra, aur62012792-ra, aur62012794-ra, aur62015913-ra, aur62015914-ra, aur62021860-ra, aur62021865-ra, aur62024756-ra, aur62024757-ra

MapMan bin: Lipid metabolism > phytosterol metabolism > phytosterol esterification
Identifier: 5.5.4
Parent bin: Lipid metabolism > phytosterol metabolism
Child terms with annotated genes: Lipid metabolism > phytosterol metabolism > phytosterol esterification > phospholipid:sterol acyltransferase (2); Lipid metabolism > phytosterol metabolism > phytosterol esterification > acyl-CoA:cholesterol acyltransferase (9)
